Pyridoxal 5'-phosphate salvage in Paracoccidioides lutzii

Class: Cofactor metabolism. Proteins placed by automatic annotation (unreviewed entries).

Other members. Genes: PAAG_02294 (C1GVL7)
